Mannose type O-glycan biosynthesis - Streptomyces nigra
KEGG pathway snz00515
Organism: Streptomyces nigra (Prokaryotes > Bacteria > Actinomycetota > Streptomyces)
The steps and any description are KEGG's general ones. This genome's genes are matched to them by orthology.
Only part of this genome's gene assignments is listed here.
Class: Metabolism > Glycan biosynthesis and metabolism

Biosynthesis of mammalian O-mannosyl glycans is initiated by the transfer of mannose from mannose-P-Dol to serine or threonine residue, followed by extensions with N-acetylglucosamine (GlcNAc) and galactose (Gal) to generate core M1, M2 and M3 glycans. Core M1 and M2 glycans can then be further attached by fucose residues, sialic acid terminals and sulfatded glucuroinc acid terminals. Core M3 glycan is involved in the synthesis of alpha-dystroglycan, a heavily glycosylated protein found in muscle and brain tissues. Core M3 glycan contains a tandem repeat of ribitol 5-phosphate (Rbo5P) and -alpha3-GlcA-beta3-Xyl- repeating structures. Defects of genes encoding core glycans and modified core M3 glycans are associated with various congenital diseases, such as muscular dystrophies caused by reduced O-mannosylation of alpha-dystroglycan in skeletal muscles.

Reactions
* Dolichyl phosphate D-mannose + [Protein]-L-serine => (Man)1 (Ser/Thr)1. Dolichyl phosphate D-mannose + [Protein]-L-serine <=> Dolichyl phosphate + G13027 (R07620, EC 2.4.1.109). Catalysed by dolichyl-phosphate-mannose-protein mannosyltransferase: DC008_14320.
